A KEGG organism pathway
Organism: Sideroxydans lithotrophicus (Prokaryotes > Bacteria > Betaproteobacteria > Sideroxydans)
The steps and any description are KEGG's general ones. This genome's genes are matched to them by orthology.

Genes:
- Slit_1282: ribonuclease III [K03685; EC 3.1.26.3]
- Slit_1043: Exonuclease RNase T and DNA polymerase III [K13288; EC 3.1.-.-]

Name of this pathway: Ribosome biogenesis in eukaryotes - Sideroxydans lithotrophicus
KEGG pathway slt03008
Class: Genetic Information Processing > Translation
